Aminobenzoate degradation - Sphingomonas koreensis
KEGG pathway skr00627
Organism: Sphingomonas koreensis (Prokaryotes > Bacteria > Alphaproteobacteria > Sphingomonas)
The steps and any description are KEGG's general ones. This genome's genes are matched to them by orthology.
Class: Metabolism > Xenobiotics biodegradation and metabolism

Reactions
Benzoyl phosphate => Benzoate. Benzoyl phosphate + H2O <=> Benzoate + Orthophosphate (R01421, EC 3.6.1.7). Catalysed by acylphosphatase: BRX40_14150.
Vanillate => 3,4-Dihydroxybenzoate. Vanillate + Oxygen + NADH + H+ <=> 3,4-Dihydroxybenzoate + NAD+ + H2O + Formaldehyde (R05274, EC 1.14.13.82). Catalysed by vanillate monooxygenase: BRX40_12235.
3,4-Dihydroxybenzoate => 4-Carboxy-2-hydroxymuconate semialdehyde. 3,4-Dihydroxybenzoate + Oxygen <=> 4-Carboxy-2-hydroxymuconate semialdehyde (R01632, EC 1.13.11.8). Catalysed by protocatechuate 4,5-dioxygenase, alpha chain: BRX40_12190; protocatechuate 4,5-dioxygenase, beta chain: BRX40_12185.
Crotonoyl-CoA => (S)-3-Hydroxybutanoyl-CoA. (S)-3-Hydroxybutanoyl-CoA <=> Crotonoyl-CoA + H2O (R03026, EC 4.2.1.17). Catalysed by enoyl-CoA hydratase: BRX40_18210.
Thiobenzamide => Thiobenzamide S-oxide. Thiobenzamide + Oxygen + NADPH + H+ <=> Thiobenzamide S-oxide + NADP+ + H2O (R07836, EC 1.14.13.-). Catalysed by monooxygenase: BRX40_21535.
Thiobenzamide S-oxide => Thiobenzamide S,S-dioxide. Thiobenzamide S-oxide + NADPH + H+ + Oxygen <=> Thiobenzamide S,S-dioxide + NADP+ + H2O (R07837, EC 1.14.13.-). Catalysed by monooxygenase: BRX40_21535.
Benzamide => Benzoate. Benzamide + H2O <=> Benzoate + Ammonia (R05590, EC 3.5.1.4). Catalysed by amidase: BRX40_07035, BRX40_10640, BRX40_17880.
3-O-Methylgallate => 2-Pyrone-4,6-dicarboxylate. 3-O-Methylgallate + Oxygen <=> 2-Pyrone-4,6-dicarboxylate + Methanol (R04280, EC 1.13.11.8). Catalysed by protocatechuate 4,5-dioxygenase, alpha chain: BRX40_12190; protocatechuate 4,5-dioxygenase, beta chain: BRX40_12185.
2-Pyrone-4,6-dicarboxylate => (1E)-4-Oxobut-1-ene-1,2,4-tricarboxylate. 2-Pyrone-4,6-dicarboxylate + H2O <=> (1E)-4-Oxobut-1-ene-1,2,4-tricarboxylate (R04277, EC 3.1.1.57). Catalysed by 2-pyrone-4,6-dicarboxylate lactonase: BRX40_12220.
Gallate => (1E)-4-Oxobut-1-ene-1,2,4-tricarboxylate. Gallate + Oxygen <=> (1E)-4-Oxobut-1-ene-1,2,4-tricarboxylate (R09565, EC 1.13.11.8). Catalysed by protocatechuate 4,5-dioxygenase, alpha chain: BRX40_12190; protocatechuate 4,5-dioxygenase, beta chain: BRX40_12185.
3-O-Methylgallate => 4-Carboxy-2-hydroxy-6-methoxy-6-oxohexa-2,4-dienoate. 3-O-Methylgallate + Oxygen <=> 4-Carboxy-2-hydroxy-6-methoxy-6-oxohexa-2,4-dienoate (R09272, EC 1.13.11.8). Catalysed by protocatechuate 4,5-dioxygenase, alpha chain: BRX40_12190; protocatechuate 4,5-dioxygenase, beta chain: BRX40_12185.
5,5'-Dehydrodivanillate => 2,2',3-Trihydroxy-3'-methoxy-5,5'-dicarboxybiphenyl. 5,5'-Dehydrodivanillate + Oxygen + NADPH + H+ <=> 2,2',3-Trihydroxy-3'-methoxy-5,5'-dicarboxybiphenyl + NADP+ + H2O + Formaldehyde (R09275). Catalysed by 5,5'-dehydrodivanillate O-demethylase oxygenase subunit: BRX40_06705.
2-Hydroxy-2-hydropyrone-4,6-dicarboxylate + NAD+ <=> 2-Pyrone-4,6-dicarboxylate + NADH + H+ (R04278, EC 1.1.1.312). Catalysed by 2-hydroxy-4-carboxymuconate semialdehyde hemiacetal dehydrogenase: BRX40_12180.
2-Hydroxy-2-hydropyrone-4,6-dicarboxylate + NADP+ <=> 2-Pyrone-4,6-dicarboxylate + NADPH + H+ (R04279, EC 1.1.1.312). Catalysed by 2-hydroxy-4-carboxymuconate semialdehyde hemiacetal dehydrogenase: BRX40_12180.

Other genes on the map
BRX40_12255: p-hydroxycinnamoyl CoA hydratase/lyase [K18383; EC 4.1.2.61]
